Clostridium_sp__KNHs209_SEED_model (LuisSoares/MMinte): Folate biosynthesis
Organism: Kineothrix alysoides
10 reactions and 6 genes.
The model file names no subsystems; reactions are grouped by the subsystem or pathway that their identifiers have in BiGG, VMH, KEGG or MetaCyc, so a group may be only a fragment of its pathway.

- ATP + 6-hydroxymethyl dihydropterin ⇌ AMP + H+ + 2-Amino-4-hydroxy-6-hydroxymethyl-7-8-dihydropteridinediphosphate in the cytosol_0. ATP 2 amino 4 hydroxy 6 hydroxymethyl 7 8 dihydropteridine 6 pyrophosphotransferase (EC 2.7.6.3), encoded by fig|1469948.3.peg.736.
- ABEE + 2-Amino-4-hydroxy-6-hydroxymethyl-7-8-dihydropteridinediphosphate → PPi + H+ + Dihydropteroate in the cytosol_0. 2 amino 4 hydroxy 6 hydroxymethyl 7 8 dihydropteridine diphosphate 4 aminobenzoate 2 amino 4 hydroxydihydropteridine 6 methenyltransferase (EC 2.5.1.15), encoded by fig|1469948.3.peg.735.
- ABEE + 6-hydroxymethyl dihydropterin ⇌ H2O + Dihydropteroate in the cytosol_0. 2 amino 4 hydroxy 6 hydroxymethyl 7 8 dihydropteridine 4 aminobenzoate 2 amino 4 hydroxydihydropteridine 6 methenyltransferase (EC 2.5.1.15), encoded by fig|1469948.3.peg.735.
- ATP + L-Glutamate + Dihydropteroate → ADP + Phosphate + H+ + Dihydrofolate in the cytosol_0. 7,8-dihydropteroate:L-glutamate ligase (ADP-forming) (EC 6.3.2.12, 6.3.2.17), encoded by (fig|1469948.3.peg.727 or fig|1469948.3.peg.208) and (fig|1469948.3.peg.727 or fig|1469948.3.peg.208).
- L-Glutamine + Chorismate ⇌ L-Glutamate + ADC in the cytosol_0. chorismate:L-glutamine aminotransferase (EC 2.6.1.85), encoded by fig|1469948.3.peg.236.
- ATP + L-Glutamate + Tetrahydrofolate → ADP + Phosphate + H+ + THF-L-glutamate in the cytosol_0. Tetrahydrofolate:L-glutamate gamma-ligase (ADP-forming) (EC 6.3.2.17), encoded by (fig|1469948.3.peg.727 or fig|1469948.3.peg.208) and (fig|1469948.3.peg.727 or fig|1469948.3.peg.208).
- H2O + GTP → Formamidopyrimidine nucleoside triphosphate in the cytosol_0. GTP 8 9 hydrolase (EC 3.5.4.16), encoded by fig|1469948.3.peg.733.
- H2O + Formamidopyrimidine nucleoside triphosphate ⇌ Formate + H+ + 2,5-Diaminopyrimidine nucleoside triphosphate in the cytosol_0. formamidopyrimidine nucleoside triphosphate amidohydrolase (EC 3.5.4.16), encoded by fig|1469948.3.peg.733.
- 2,5-Diaminopyrimidine nucleoside triphosphate ⇌ 2,5-Diamino-6-(5'-triphosphoryl-3',4'-trihydroxy-2'-oxopentyl)- amino-4-oxopyrimidine in the cytosol_0. 2 5 Diaminopyrimidine nucleoside triphosphate mutase (EC 3.5.4.16), encoded by fig|1469948.3.peg.733.
- 2,5-Diamino-6-(5'-triphosphoryl-3',4'-trihydroxy-2'-oxopentyl)- amino-4-oxopyrimidine → H2O + 7,8-Dihydroneopterin 3'-triphosphate in the cytosol_0. 2 Amino 4 hydroxy 6 erythro 1 2 3 trihydroxypropyl dihydropteridine triphosphate hydrolase (EC 3.5.4.16), encoded by fig|1469948.3.peg.733.

Genes: fig|1469948.3.peg.735, fig|1469948.3.peg.733, fig|1469948.3.peg.736, fig|1469948.3.peg.236, fig|1469948.3.peg.727, fig|1469948.3.peg.208